Pinene, camphor and geraniol degradation - Ectopseudomonas composti ODT-54
KEGG pathway ecop00907
Organism: Ectopseudomonas composti ODT-54
Projected from a reference pathway through KEGG orthologs, so not all of it need apply to this organism.
Only part of this genome's gene assignments is listed here.
Class: Metabolism > Metabolism of terpenoids and polyketides

## Reactions
* Geranoyl-CoA => 3-(4-Methylpent-3-en-1-yl)pent-2-enedioyl-CoA. ATP + Geranoyl-CoA + HCO3- <=> ADP + Orthophosphate + 3-(4-Methylpent-3-en-1-yl)pent-2-enedioyl-CoA (R03494, EC 6.4.1.5). Catalysed by geranyl-CoA carboxylase beta subunit: atuC (L0Y47_10455).
* (2E)-5-Methylhexa-2,4-dienoyl-CoA => 3-Hydroxy-5-methylhex-4-enoyl-CoA. (2E)-5-Methylhexa-2,4-dienoyl-CoA + H2O <=> 3-Hydroxy-5-methylhex-4-enoyl-CoA (R08093, EC 4.2.1.17). Catalysed by 3-hydroxyacyl-CoA dehydrogenase / enoyl-CoA hydratase / 3-hydroxybutyryl-CoA epimerase / enoyl-CoA isomerase: fadB (L0Y47_08490).
* 3-Hydroxy-5-methylhex-4-enoyl-CoA => 5-Methyl-3-oxo-4-hexenoyl-CoA. 3-Hydroxy-5-methylhex-4-enoyl-CoA + NAD+ <=> 5-Methyl-3-oxo-4-hexenoyl-CoA + NADH + H+ (R08094, EC 1.1.1.35). Catalysed by 3-hydroxyacyl-CoA dehydrogenase / enoyl-CoA hydratase / 3-hydroxybutyryl-CoA epimerase / enoyl-CoA isomerase: fadB.
* cis-2-Methyl-5-isopropylhexa-2,5-dienoyl-CoA => 3-Hydroxy-2,6-dimethyl-5-methylene-heptanoyl-CoA. cis-2-Methyl-5-isopropylhexa-2,5-dienoyl-CoA + H2O <=> 3-Hydroxy-2,6-dimethyl-5-methylene-heptanoyl-CoA (R06411, EC 4.2.1.17). Catalysed by 3-hydroxyacyl-CoA dehydrogenase / enoyl-CoA hydratase / 3-hydroxybutyryl-CoA epimerase / enoyl-CoA isomerase: fadB.
* trans-2-Methyl-5-isopropylhexa-2,5-dienoyl-CoA => 3-Hydroxy-2,6-dimethyl-5-methylene-heptanoyl-CoA. trans-2-Methyl-5-isopropylhexa-2,5-dienoyl-CoA + H2O <=> 3-Hydroxy-2,6-dimethyl-5-methylene-heptanoyl-CoA (R06412, EC 4.2.1.17). Catalysed by 3-hydroxyacyl-CoA dehydrogenase / enoyl-CoA hydratase / 3-hydroxybutyryl-CoA epimerase / enoyl-CoA isomerase: fadB.
